Complex: Predicted complex NONO-ORC6-PSPC1
Organism: Homo sapiens
Complex Portal accession: CPX-19415

Components:
NONO (Non-POU domain-containing octamer-binding protein, UniProt Q15233)
PSPC1 (Paraspeckle component 1, UniProt Q8WXF1)
ORC6 (Origin recognition complex subunit 6, UniProt Q9Y5N6)

hu.MAP: huMAP3_02652.1
Evidence: machine learning method evidence used in automatic assertion (ECO:0008004)